A KEGG organism pathway
Organism: Microbacterium aurantiacum (Prokaryotes > Bacteria > Actinomycetota > Microbacterium)
Genes are placed on KEGG's reference pathway by orthology. The organism may not use every step.
Only part of this genome's gene assignments is listed here.

## Reaction sequence 1
Step 1: 3-Phospho-D-glycerate <=> 3-Phosphonooxypyruvate. 3-Phospho-D-glycerate + NAD+ <=> 3-Phosphonooxypyruvate + NADH + H+ (R01513, EC 1.1.1.95). Catalysed by D-3-phosphoglycerate dehydrogenase / 2-oxoglutarate reductase: A8L33_11610.
Step 2: 3-Phosphonooxypyruvate <=> O-Phospho-L-serine. O-Phospho-L-serine + 2-Oxoglutarate <=> 3-Phosphonooxypyruvate + L-Glutamate (R04173, EC 2.6.1.52). Catalysed by phosphoserine aminotransferase: A8L33_13440.
Step 3: O-Phospho-L-serine => L-Serine. O-Phospho-L-serine + H2O <=> L-Serine + Orthophosphate (R00582, EC 3.1.3.3). Catalysed by phosphoserine phosphatase: A8L33_09610.

## Reaction sequence 2
Step 1: Glycine + Lipoylprotein <=> [Protein]-S8-aminomethyldihydrolipoyllysine + CO2 (R03425, EC 1.4.4.2). Catalysed by glycine cleavage system P protein (glycine dehydrogenase): A8L33_12210.
Step 2: [Protein]-S8-aminomethyldihydrolipoyllysine + Tetrahydrofolate <=> Dihydrolipoylprotein + 5,10-Methylenetetrahydrofolate + Ammonia (R04125, EC 2.1.2.10). Catalysed by glycine cleavage system T protein (aminomethyltransferase): A8L33_12220.
Step 3: Dihydrolipoylprotein => Lipoylprotein. Dihydrolipoylprotein + NAD+ <=> Lipoylprotein + NADH + H+ (R03815, EC 1.8.1.4). Catalysed by dihydrolipoyl dehydrogenase: A8L33_09035, A8L33_10495.
Step 4: From the substrate of step 2: Glycine + Tetrahydrofolate => Ammonia + 5,10-Methylenetetrahydrofolate. Glycine + Tetrahydrofolate + NAD+ <=> 5,10-Methylenetetrahydrofolate + Ammonia + CO2 + NADH + H+ (R01221, EC 1.4.1.27). Catalysed by glycine cleavage system P protein (glycine dehydrogenase): A8L33_12210; dihydrolipoyl dehydrogenase: A8L33_09035, A8L33_10495; glycine cleavage system T protein (aminomethyltransferase): A8L33_12220; glycine cleavage system H protein: A8L33_12215.

## Reaction sequence 3 (genes listed for only part of it)
Step 1: L-Aspartate => 4-Phospho-L-aspartate. Reaction R00480.
Step 2: 4-Phospho-L-aspartate => L-Aspartate 4-semialdehyde. L-Aspartate 4-semialdehyde + Orthophosphate + NADP+ <=> 4-Phospho-L-aspartate + NADPH + H+ (R02291, EC 1.2.1.11). Catalysed by aspartate-semialdehyde dehydrogenase: A8L33_13855.
Step 3: L-Aspartate 4-semialdehyde <=> L-Homoserine. L-Homoserine + NAD+ <=> L-Aspartate 4-semialdehyde + NADH + H+ (R01773, EC 1.1.1.3). Catalysed by homoserine dehydrogenase: A8L33_07995, A8L33_14915. Alternatively: L-Homoserine + NADP+ <=> L-Aspartate 4-semialdehyde + NADPH + H+ (R01775, EC 1.1.1.3). Catalysed by homoserine dehydrogenase: A8L33_07995, A8L33_14915.
Step 4: L-Homoserine => O-Phospho-L-homoserine. ATP + L-Homoserine <=> ADP + O-Phospho-L-homoserine (R01771, EC 2.7.1.39). Catalysed by homoserine kinase: A8L33_08005.
Step 5: O-Phospho-L-homoserine => L-Threonine. O-Phospho-L-homoserine + H2O <=> L-Threonine + Orthophosphate (R01466, EC 4.2.3.1). Catalysed by threonine synthase: A8L33_08000, A8L33_14910.

## Further reactions
  Glycine <=> L-Serine. 5,10-Methylenetetrahydrofolate + Glycine + H2O <=> Tetrahydrofolate + L-Serine (R00945, EC 2.1.2.1). Catalysed by glycine hydroxymethyltransferase: A8L33_06950.
  L-Serine => Pyruvate. L-Serine <=> Pyruvate + Ammonia (R00220, EC 4.3.1.17, 4.3.1.19). Catalysed by L-serine dehydratase: A8L33_01195; threonine dehydratase: A8L33_12495.
  L-Threonine <=> Glycine. L-Threonine <=> Glycine + Acetaldehyde (R00751, EC 4.1.2.48). Catalysed by threonine aldolase: A8L33_05585.
  Glycine <=> L-Allothreonine. L-Allothreonine <=> Glycine + Acetaldehyde (R06171, EC 4.1.2.48). Catalysed by threonine aldolase: A8L33_05585.
  L-Threonine => 2-Oxobutanoate. L-Threonine <=> 2-Oxobutanoate + Ammonia (R00996, EC 4.3.1.19). Catalysed by threonine dehydratase: A8L33_12495.
  L-Serine => L-Tryptophan. L-Serine + Indoleglycerol phosphate <=> L-Tryptophan + D-Glyceraldehyde 3-phosphate + H2O (R02722, EC 4.2.1.20). Catalysed by tryptophan synthase alpha chain: A8L33_10215; tryptophan synthase beta chain: A8L33_10210.
  D-Glycerate => 2-Phospho-D-glycerate. D-Glycerate + ATP <=> 2-Phospho-D-glycerate + ADP (R08572, EC 2.7.1.165). Catalysed by glycerate 2-kinase: A8L33_01725.
  2-Phospho-D-glycerate <=> 3-Phospho-D-glycerate (R01518, EC 5.4.2.11). Catalysed by 2,3-bisphosphoglycerate-dependent phosphoglycerate mutase: A8L33_13620; 2,3-bisphosphoglycerate-dependent phosphoglycerate mutase: A8L33_09705.

Name of this pathway: Glycine, serine and threonine metabolism - Microbacterium aurantiacum
KEGG pathway mcw00260
Class: Metabolism > Amino acid metabolism

Serine is derived from 3-phospho-D-glycerate, an intermediate of glycolysis, and glycine is derived from serine. Threonine is an essential amino acid, which animals cannot synthesize. In bacteria and plants, threonine is derived from aspartate.

## Modules complete in this genome
  Serine biosynthesis, glycerate-3P => serine (M00020)
  Glycine cleavage system (M00621)
